Organism: Methylobrevis pamukkalensis. Proteins placed by automatic annotation (unreviewed entries).

Member: UDP-3-O-(3-hydroxymyristoyl)glucosamine N-acyltransferase (EC 2.3.1.191). Genes: lpxD (A6302_01522, A0A1E3H4B0)
  a UDP-3-O-[(3R)-3-hydroxyacyl]-alpha-D-glucosamine + a (3R)-hydroxyacyl-[ACP] = a UDP-2-N,3-O-bis[(3R)-3-hydroxyacyl]-alpha-D-glucosamine + holo-[ACP] + H(+) [RHEA:53836]

Pathway: LPS lipid A biosynthesis (bacterial outer membrane biogenesis) in Methylobrevis pamukkalensis.
